One subsystem of Path2Models BMID000000141028, a genome-scale metabolic model of Arthroderma benhamiae (strain ATCC MYA-4681 / CBS 112371): 3 reactions and 4 genes.
The model assigns no subsystems; reactions are grouped by the KEGG pathway of their KEGG reaction, so a group may be only a fragment of its pathway. Arrows are two-way because the pipeline did not curate directions.

reaction | equation | compartment | EC | gene rule | PMID
MNXR48822_i | Dolichyl phosphate D-mannose + Protein serine <-> MNXM7893 + Dolichyl phosphate | intracellular | 2.4.1.109 | ARB_04255 or ARB_06487 or ARB_07290 | -
MNXR61090_i | GDP(2-) + MNXM9253 <-> MNXM7893 + GDP-alpha-D-mannose | intracellular | 2.4.1.- | ARB_03902 | -
MNXR61091_i | GDP-alpha-D-mannose + MNXM9253 <-> GDP(2-) + MNXM9337 | intracellular | 2.4.1.- | ARB_03902 | -

Subsystem: Other types of O-glycan biosynthesis